Biotin biosynthesis in Xianfuyuplasma coldseepsis zrk13

Genome GCF_014023125.1 (Mycoplasmota); 4 of 8 orthologous groups present.

- UbiE, Ubiquinone/menaquinone biosynthesis C-methylase UbiE/MenG (COG2226): G4Z02_RS05005 (WP_258876903.1, 237 aa), G4Z02_RS05550 (WP_258877017.1, 211 aa), G4Z02_RS07455 (WP_258877385.1, 191 aa), G4Z02_RS08300 (WP_258877550.1, 244 aa)
- BioF, 7-keto-8-aminopelargonate synthetase (COG0156; EC 2.3.1.47): G4Z02_RS07035 (WP_258877304.1, 394 aa)
  6-carboxyhexanoyl-[ACP] + L-alanine + H(+) = (8S)-8-amino-7-oxononanoate + holo-[ACP] + CO2
- BioB, Biotin synthase (COG0502; EC 2.8.1.6): G4Z02_RS00310 (WP_309544584.1, 374 aa), G4Z02_RS06380 (WP_258877188.1, 369 aa)
  (4R,5S)-dethiobiotin + (sulfur carrier)-SH + 2 reduced [2Fe-2S]-[ferredoxin] + 2 S-adenosyl-L-methionine = (sulfur carrier)-H + biotin + 2 5'-deoxyadenosine + 2 L-methionine + 2 oxidized [2Fe-2S]-[ferredoxin]
- BirA2, Biotin-protein ligase (COG0340; EC 6.3.4.15): G4Z02_RS06560 (WP_258877224.1, 232 aa)
  biotin + L-lysyl-[protein] + ATP = N(6)-biotinyl-L-lysyl-[protein] + AMP + diphosphate + H(+)
Not found in this genome: CypX (COG2124), BioW (COG1424), BioA (COG0161), BioD (COG0132)
